# Scf00022.g3035 targets

Organism: Utricularia gibba
Source: PlantRegMap
Method: promoter motif matches that lie in conserved elements or pass the FunTFBS conservation filter

Targets with a functional binding site (FunTFBS) (473):
Scf00389.g16797 Scf00121.g9475 Scf00151.g10710 Scf00411.g17202 Scf00563.g19485 Scf00948.g22890 Scf00249.g13758 Scf00035.g4270 Scf00445.g17810 Scf00089.g7872 Scf00517.g18928 Scf00796.g21835 Scf00127.g9755 Scf00731.g21235 Scf00207.g12584 Scf00954.g22935 Scf00003.g648 Scf00121.g9476 Scf00540.g19206 Scf00112.g9048 Scf00169.g11370 Scf00007.g1261 Scf00702.g20960 Scf00109.g8898 Scf00001.g286
Scf00101.g8503 Scf00279.g14504 Scf00028.g3528 Scf00170.g11427 Scf00568.g19557 Scf00031.g3895 Scf00173.g11479 Scf00304.g15093 Scf00915.g22696 Scf00043.g4903 Scf00127.g9756 Scf00143.g10372 Scf00080.g7372 Scf00406.g17116 Scf00018.g2609 Scf00153.g10756 Scf00077.g7166 Scf01012.g23253 Scf00257.g13948 Scf00053.g5697 Scf00025.g3253 Scf00735.g21282 Scf00024.g3237 Scf00430.g17536 Scf00195.g12153
Scf00116.g9271 Scf00006.g1160 Scf00200.g12327 Scf00373.g16497 Scf00019.g2668 Scf00008.g1340 Scf01297.g24434 Scf00077.g7185 Scf00056.g5926 Scf00807.g21930 Scf00326.g15541 Scf00031.g3939 Scf00248.g13735 Scf00262.g14071 Scf00750.g21412 Scf00077.g7140 Scf00169.g11371 Scf00506.g18754 Scf00106.g8785 Scf00545.g19286 Scf00033.g4096 Scf00031.g3896 Scf00213.g12768 Scf00105.g8746 Scf01086.g23652
Scf00297.g14957 Scf00606.g20019 Scf00475.g18275 Scf00941.g22843 Scf01160.g23998 Scf00343.g15889 Scf00216.g12871 Scf00104.g8681 Scf00145.g10447 Scf00157.g10904 Scf00979.g23083 Scf00329.g15591 Scf00448.g17857 Scf00941.g22845 Scf00018.g2548 Scf00118.g9362 Scf00963.g22997 Scf00163.g11156 Scf00011.g1804 Scf00007.g1216 Scf00160.g11064 Scf00213.g12755 Scf00277.g14468 Scf00160.g11043 Scf00087.g7741
Scf00476.g18287 Scf00313.g15260 Scf00140.g10260 Scf00153.g10757 Scf00001.g363 Scf00840.g22158 Scf00020.g2771 Scf00434.g17607 Scf00190.g11977 Scf00001.g99 Scf00048.g5321 Scf00264.g14119 Scf00041.g4705 Scf00260.g14034 Scf01198.g24132 Scf00520.g18970 Scf00040.g4652 Scf00069.g6763 Scf00034.g4191 Scf00848.g22235 Scf00127.g9752 Scf00351.g16049 Scf00361.g16270 Scf00213.g12764 Scf00489.g18529
Scf00368.g16395 Scf01144.g23922 Scf00485.g18446 Scf00124.g9630 Scf00204.g12488 Scf00173.g11494 Scf00010.g1655 Scf00040.g4648 Scf00514.g18875 Scf00260.g14024 Scf00197.g12233 Scf00706.g20994 Scf00036.g4295 Scf00192.g12054 Scf00053.g5696 Scf00253.g13869 Scf01191.g24108 Scf00523.g19002 Scf01027.g23343 Scf00011.g1743 Scf00082.g7511 Scf00002.g476 Scf00048.g5343 Scf00378.g16599 Scf00557.g19431
Scf00487.g18473 Scf00167.g11293 Scf00133.g10044 Scf00169.g11362 Scf00041.g4733 Scf00244.g13640 Scf00450.g17893 Scf00024.g3221 Scf00027.g3464 Scf00050.g5474 Scf00160.g11054 Scf00061.g6269 Scf00030.g3827 Scf00518.g18938 Scf00092.g8043 Scf00783.g21720 Scf00303.g15063 Scf00787.g21758 Scf00061.g6252 Scf01306.g24463 Scf00168.g11330 Scf00043.g4889 Scf00019.g2642 Scf00655.g20510 Scf00038.g4513
Scf00012.g1873 Scf00038.g4484 Scf00480.g18342 Scf00034.g4190 Scf00170.g11428 Scf00033.g4033 Scf00590.g19841 Scf00078.g7218 Scf00063.g6369 Scf00504.g18728 Scf00015.g2169 Scf00397.g16957 Scf00265.g14149 Scf00058.g6050 Scf00416.g17293 Scf00942.g22850 Scf00204.g12487 Scf00086.g7728 Scf00079.g7278 Scf00010.g1658 Scf00503.g18716 Scf00002.g445 Scf00083.g7568 Scf00518.g18944 Scf00257.g13947
Scf00293.g14830 Scf00033.g4068 Scf00895.g22561 Scf00221.g13016 Scf00019.g2706 Scf00283.g14604 Scf00044.g5043 Scf00921.g22739 Scf00097.g8330 Scf00013.g1952 Scf00056.g5937 Scf00008.g1404 Scf00030.g3828 Scf00581.g19733 Scf00221.g13006 Scf00017.g2429 Scf00034.g4130 Scf00696.g20898 Scf00050.g5456 Scf00208.g12603 Scf00041.g4704 Scf00160.g11028 Scf01296.g24431 Scf00199.g12303 Scf00891.g22530
Scf00248.g13741 Scf00159.g10973 Scf00074.g7008 Scf00514.g18874 Scf00001.g147 Scf00112.g9033 Scf00145.g10446 Scf00583.g19761 Scf00131.g9931 Scf00107.g8795 Scf00036.g4325 Scf00115.g9193 Scf00035.g4277 Scf01138.g23890 Scf00573.g19629 Scf00002.g477 Scf00022.g3011 Scf00087.g7776 Scf00392.g16846 Scf00096.g8249 Scf00035.g4276 Scf01120.g23808 Scf00593.g19873 Scf00082.g7455 Scf00841.g22166
Scf00155.g10837 Scf00218.g12952 Scf00001.g285 Scf00115.g9183 Scf00445.g17808 Scf00036.g4371 Scf00048.g5301 Scf00167.g11294 Scf00169.g11363 Scf00204.g12458 Scf00897.g22582 Scf00053.g5700 Scf00210.g12665 Scf00964.g22998 Scf00003.g662 Scf00124.g9662 Scf00295.g14893 Scf00563.g19487 Scf00203.g12446 Scf00039.g4542 Scf00211.g12679 Scf00287.g14715 Scf00023.g3125 Scf00042.g4798 Scf00138.g10208
Scf00008.g1435 Scf00049.g5396 Scf00126.g9731 Scf00043.g4942 Scf00012.g1853 Scf01085.g23651 Scf00018.g2547 Scf00153.g10750 Scf00564.g19497 Scf00091.g7976 Scf00400.g16997 Scf00723.g21158 Scf00518.g18943 Scf00013.g1998 Scf00012.g1831 Scf00435.g17628 Scf00706.g20995 Scf00400.g17017 Scf00061.g6251 Scf00207.g12563 Scf00513.g18859 Scf00039.g4569 Scf01317.g24494 Scf00581.g19735 Scf00385.g16726
Scf00030.g3799 Scf00008.g1389 Scf00127.g9793 Scf00130.g9913 Scf00479.g18319 Scf00378.g16600 Scf00296.g14907 Scf00116.g9263 Scf00082.g7456 Scf00329.g15592 Scf00213.g12756 Scf00008.g1456 Scf00021.g2884 Scf00205.g12512 Scf00237.g13487 Scf00311.g15228 Scf00058.g6045 Scf00381.g16660 Scf00080.g7371 Scf00573.g19635 Scf00088.g7787 Scf00207.g12583 Scf00340.g15836 Scf00036.g4336 Scf00156.g10875
Scf00911.g22669 Scf00167.g11304 Scf00080.g7373 Scf00990.g23155 Scf00088.g7813 Scf00001.g89 Scf00003.g728 Scf00468.g18176 Scf00005.g986 Scf00100.g8440 Scf00762.g21519 Scf00407.g17144 Scf00262.g14081 Scf00033.g4067 Scf00979.g23088 Scf00409.g17171 Scf00244.g13652 Scf00199.g12304 Scf00095.g8184 Scf00113.g9092 Scf00057.g5958 Scf00150.g10658 Scf00895.g22562 Scf00077.g7173 Scf00140.g10267
Scf00157.g10922 Scf00343.g15891 Scf00111.g8984 Scf00353.g16111 Scf00001.g95 Scf00221.g13015 Scf00094.g8169 Scf00276.g14432 Scf00901.g22602 Scf00103.g8620 Scf00018.g2622 Scf00108.g8869 Scf00003.g729 Scf00112.g9083 Scf00053.g5682 Scf00262.g14082 Scf01072.g23580 Scf00006.g1165 Scf00015.g2190 Scf00053.g5699 Scf00019.g2669 Scf00193.g12072 Scf00470.g18211 Scf00468.g18177 Scf00102.g8567
Scf00014.g2076 Scf00068.g6662 Scf00025.g3328 Scf00353.g16112 Scf00029.g3663 Scf00588.g19819 Scf00050.g5457 Scf00573.g19634 Scf00254.g13884 Scf00047.g5239 Scf00192.g12065 Scf00153.g10740 Scf00056.g5868 Scf00121.g9493 Scf00641.g20361 Scf00667.g20635 Scf00328.g15566 Scf00545.g19296 Scf00504.g18718 Scf00124.g9648 Scf00010.g1619 Scf00101.g8541 Scf00197.g12225 Scf00336.g15748 Scf00021.g2916
Scf00208.g12602 Scf00042.g4820 Scf00121.g9494 Scf00118.g9363 Scf00102.g8578 Scf00001.g128 Scf00329.g15597 Scf00262.g14096 Scf00030.g3819 Scf00190.g12005 Scf00655.g20511 Scf00009.g1561 Scf00077.g7184 Scf00034.g4110 Scf00071.g6819 Scf00041.g4732 Scf00485.g18447 Scf00210.g12666 Scf00253.g13853 Scf00020.g2753 Scf00277.g14456 Scf00355.g16144 Scf00005.g1009 Scf00031.g3923 Scf00120.g9470
Scf00974.g23054 Scf00161.g11079 Scf00008.g1434 Scf00001.g362 Scf00015.g2217 Scf01082.g23623 Scf00942.g22849 Scf00350.g16038 Scf00198.g12266 Scf00105.g8743 Scf00475.g18274 Scf00188.g11918 Scf00213.g12772 Scf00435.g17629 Scf00571.g19603 Scf00073.g6961 Scf00003.g724 Scf00063.g6383 Scf00769.g21589 Scf00271.g14288 Scf00203.g12442 Scf00434.g17626 Scf00015.g2220 Scf00035.g4223 Scf00190.g12004
Scf01134.g23868 Scf01300.g24439 Scf00509.g18799 Scf00040.g4657 Scf00042.g4829 Scf00077.g7186 Scf00848.g22229 Scf00499.g18656 Scf00001.g380 Scf00606.g20018 Scf00157.g10921 Scf00229.g13245 Scf00077.g7163 Scf00570.g19585 Scf00416.g17309 Scf00639.g20339 Scf00022.g2991 Scf00951.g22911 Scf00008.g1405 Scf00025.g3336 Scf00096.g8253 Scf00925.g22761 Scf00448.g17858

Targets with a motif in a conserved element (961):
Scf00728.g21205, Scf01222.g24216, Scf00046.g5143, Scf00024.g3168, Scf00429.g17517, Scf00553.g19382, Scf00007.g1289, Scf00331.g15640, Scf00642.g20382, Scf00237.g13480, Scf00210.g12673, Scf00145.g10429, Scf01089.g23668, Scf00080.g7323, Scf00066.g6541, Scf00001.g240, Scf00173.g11509, Scf00085.g7661, Scf00564.g19513, Scf00134.g10088, Scf00141.g10318, Scf00056.g5884, Scf01099.g23712, Scf00001.g62, Scf00088.g7789,
Scf00503.g18708, Scf01154.g23970, Scf00060.g6210, Scf00649.g20451, Scf00624.g20184, Scf00239.g13527, Scf00568.g19559, Scf00701.g20946, Scf00007.g1212, Scf00058.g6069, Scf00001.g244, Scf00559.g19441, Scf00397.g16950, Scf00011.g1816, Scf00040.g4629, Scf01166.g24018, Scf00461.g18072, Scf00098.g8390, Scf00084.g7634, Scf00001.g61, Scf00121.g9514, Scf00407.g17128, Scf01263.g24344, Scf00206.g12558, Scf00434.g17608,
Scf00837.g22128, Scf00035.g4195, Scf00902.g22606, Scf00109.g8919, Scf00323.g15459, Scf00098.g8379, Scf00065.g6491, Scf00003.g634, Scf00191.g12029, Scf00146.g10480, Scf00134.g10087, Scf00164.g11217, Scf00005.g941, Scf00238.g13516, Scf00564.g19510, Scf00033.g4072, Scf00698.g20916, Scf00043.g4963, Scf00036.g4354, Scf00343.g15884, Scf00387.g16759, Scf00207.g12573, Scf00104.g8683, Scf00060.g6151, Scf00078.g7259,
Scf00129.g9851, Scf00101.g8486, Scf00115.g9192, Scf00016.g2386, Scf00123.g9597, Scf00340.g15820, Scf00342.g15873, Scf00364.g16332, Scf00641.g20363, Scf00949.g22896, Scf00068.g6655, Scf00014.g2077, Scf00230.g13265, Scf01082.g23625, Scf00126.g9748, Scf00304.g15105, Scf00158.g10948, Scf00031.g3938, Scf00196.g12180, Scf00198.g12282, Scf00288.g14722, Scf00355.g16154, Scf00079.g7272, Scf00134.g10079, Scf00869.g22374,
Scf00586.g19791, Scf00063.g6352, Scf00230.g13266, Scf00017.g2459, Scf00004.g811, Scf00122.g9540, Scf01003.g23206, Scf00001.g202, Scf00956.g22948, Scf00744.g21362, Scf00198.g12255, Scf00193.g12105, Scf00313.g15244, Scf00334.g15689, Scf01045.g23439, Scf00721.g21134, Scf00268.g14229, Scf00456.g17998, Scf00033.g4079, Scf00028.g3572, Scf00024.g3204, Scf00005.g1053, Scf00005.g1004, Scf00036.g4347, Scf00021.g2960,
Scf00239.g13526, Scf00133.g10042, Scf00012.g1862, Scf00064.g6434, Scf00028.g3561, Scf00604.g19997, Scf00105.g8693, Scf00018.g2591, Scf00056.g5942, Scf00488.g18503, Scf00079.g7274, Scf00121.g9499, Scf00226.g13157, Scf00688.g20814, Scf01177.g24054, Scf00113.g9134, Scf00002.g470, Scf00051.g5542, Scf00562.g19477, Scf00389.g16789, Scf00023.g3164, Scf00309.g15211, Scf00133.g10041, Scf00097.g8332, Scf00133.g10020,
Scf00509.g18797, Scf00024.g3186, Scf00125.g9676, Scf00702.g20968, Scf00052.g5581, Scf00011.g1710, Scf00056.g5945, Scf00123.g9568, Scf00207.g12570, Scf00441.g17726, Scf00111.g8983, Scf00226.g13144, Scf00035.g4275, Scf00005.g1065, Scf00110.g8942, Scf00037.g4406, Scf00761.g21512, Scf00051.g5541, Scf00297.g14947, Scf00277.g14462, Scf00018.g2592, Scf00130.g9889, Scf00079.g7301, Scf00397.g16954, Scf00321.g15421,
Scf00234.g13383, Scf00001.g155, Scf00213.g12767, Scf00001.g125, Scf00381.g16650, Scf00606.g20020, Scf00200.g12355, Scf00624.g20187, Scf00014.g2147, Scf00361.g16265, Scf00053.g5708, Scf00066.g6556, Scf00097.g8314, Scf00468.g18180, Scf00207.g12580, Scf00297.g14934, Scf00108.g8843, Scf00028.g3524, Scf00826.g22060, Scf00016.g2293, Scf00108.g8838, Scf00007.g1213, Scf01296.g24430, Scf00054.g5766, Scf00079.g7303,
Scf00892.g22542, Scf00439.g17696, Scf00242.g13603, Scf01039.g23407, Scf00026.g3355, Scf00656.g20532, Scf00217.g12885, Scf00896.g22568, Scf00318.g15372, Scf00956.g22949, Scf00010.g1680, Scf00061.g6263, Scf00136.g10124, Scf00066.g6575, Scf00068.g6667, Scf00570.g19583, Scf01183.g24072, Scf00124.g9640, Scf00296.g14923, Scf00056.g5911, Scf00012.g1869, Scf00028.g3530, Scf00089.g7866, Scf00003.g667, Scf00689.g20822,
Scf00082.g7470, Scf01019.g23290, Scf00474.g18263, Scf00205.g12520, Scf00161.g11089, Scf00288.g14740, Scf00441.g17727, Scf00034.g4174, Scf00234.g13392, Scf00354.g16127, Scf01039.g23404, Scf00185.g11829, Scf00274.g14371, Scf00001.g226, Scf00020.g2768, Scf00134.g10080, Scf00577.g19694, Scf00157.g10919, Scf00933.g22798, Scf00897.g22574, Scf00053.g5707, Scf00019.g2695, Scf00735.g21275, Scf00498.g18643, Scf00004.g863,
Scf00357.g16186, Scf00037.g4407, Scf00129.g9867, Scf00196.g12195, Scf00045.g5071, Scf00072.g6888, Scf00174.g11526, Scf00024.g3208, Scf00291.g14795, Scf00001.g55, Scf00005.g1064, Scf00486.g18459, Scf00051.g5543, Scf00805.g21914, Scf00092.g8055, Scf00521.g18984, Scf00053.g5713, Scf00202.g12409, Scf00199.g12311, Scf00146.g10489, Scf00069.g6760, Scf01279.g24390, Scf00019.g2689, Scf00253.g13863, Scf01007.g23228,
Scf00118.g9335, Scf00242.g13595, Scf00164.g11218, Scf00129.g9869, Scf00030.g3829, Scf00004.g834, Scf00097.g8331, Scf00017.g2450, Scf00441.g17737, Scf00005.g1052, Scf00204.g12473, Scf00099.g8403, Scf00115.g9170, Scf00706.g21002, Scf00037.g4379, Scf00085.g7660, Scf00191.g12020, Scf00541.g19240, Scf00158.g10957, Scf00069.g6762, Scf00014.g2080, Scf00353.g16116, Scf00117.g9310, Scf00046.g5201, Scf00489.g18532,
Scf00010.g1681, Scf00481.g18351, Scf00050.g5468, Scf00276.g14415, Scf00661.g20583, Scf00530.g19078, Scf00006.g1171, Scf00141.g10319, Scf00018.g2576, Scf00162.g11120, Scf00488.g18511, Scf00102.g8583, Scf00886.g22491, Scf01048.g23448, Scf00059.g6121, Scf00082.g7450, Scf00608.g20047, Scf00026.g3340, Scf00101.g8493, Scf00042.g4839, Scf00417.g17313, Scf01084.g23641, Scf00271.g14314, Scf00096.g8284, Scf00648.g20446,
Scf00287.g14714, Scf00306.g15158, Scf00333.g15670, Scf00111.g9027, Scf00037.g4412, Scf00924.g22751, Scf01120.g23803, Scf00005.g1006, Scf00147.g10514, Scf00837.g22129, Scf00276.g14421, Scf00006.g1151, Scf00661.g20575, Scf00150.g10654, Scf00410.g17185, Scf00042.g4828, Scf00315.g15308, Scf00270.g14274, Scf00204.g12481, Scf00368.g16409, Scf00030.g3798, Scf00108.g8852, Scf00012.g1859, Scf00043.g4899, Scf00157.g10898,
Scf00606.g20024, Scf00124.g9663, Scf00512.g18838, Scf00148.g10578, Scf00001.g300, Scf00203.g12439, Scf01130.g23851, Scf00062.g6290, Scf00161.g11073, Scf00052.g5628, Scf00892.g22541, Scf00425.g17450, Scf00160.g11038, Scf00321.g15422, Scf00044.g5017, Scf00043.g4884, Scf00093.g8092, Scf00096.g8247, Scf00060.g6176, Scf01205.g24156, Scf00196.g12204, Scf00126.g9729, Scf00213.g12779, Scf00170.g11419, Scf00097.g8294,
Scf00052.g5629, Scf00073.g6940, Scf00563.g19489, Scf00296.g14922, Scf00227.g13192, Scf00031.g3913, Scf00640.g20357, Scf00005.g935, Scf00014.g2148, Scf00030.g3800, Scf00444.g17795, Scf00169.g11386, Scf00049.g5393, Scf00013.g2043, Scf00049.g5397, Scf00017.g2419, Scf00014.g2096, Scf00003.g708, Scf00082.g7487, Scf00008.g1391, Scf00444.g17794, Scf00095.g8190, Scf00419.g17359, Scf00021.g2962, Scf00170.g11398,
Scf00345.g15920, Scf00474.g18266, Scf00400.g17021, Scf00112.g9073, Scf00230.g13286, Scf00035.g4262, Scf00054.g5752, Scf00728.g21209, Scf00802.g21891, Scf00116.g9260, Scf00023.g3141, Scf01047.g23446, Scf00122.g9528, Scf00130.g9890, Scf00019.g2717, Scf00043.g4919, Scf00789.g21781, Scf00207.g12581, Scf00019.g2652, Scf00009.g1586, Scf00577.g19688, Scf00043.g4937, Scf00828.g22077, Scf00848.g22232, Scf00611.g20074,
Scf00309.g15199, Scf00078.g7226, Scf00904.g22621, Scf00074.g7010, Scf00564.g19508, Scf00043.g4883, Scf00028.g3549, Scf00013.g1970, Scf00161.g11090, Scf00199.g12301, Scf00222.g13037, Scf00295.g14873, Scf00323.g15458, Scf00606.g20023, Scf00017.g2498, Scf00078.g7256, Scf00123.g9571, Scf00238.g13513, Scf00543.g19259, Scf00601.g19956, Scf00015.g2155, Scf00514.g18888, Scf00044.g5042, Scf00145.g10428, Scf00362.g16286,
Scf00001.g133, Scf00019.g2709, Scf00341.g15856, Scf00989.g23145, Scf00086.g7706, Scf00011.g1742, Scf00105.g8716, Scf00322.g15445, Scf00674.g20712, Scf00784.g21727, Scf00073.g6937, Scf00279.g14496, Scf00678.g20740, Scf00004.g800, Scf00046.g5196, Scf00163.g11174, Scf00030.g3803, Scf00028.g3573, Scf00018.g2589, Scf00023.g3123, Scf00733.g21257, Scf00332.g15660, Scf00229.g13238, Scf01274.g24372, Scf00828.g22076,
Scf00056.g5904, Scf00555.g19407, Scf00711.g21047, Scf00008.g1414, Scf00444.g17796, Scf01054.g23483, Scf01181.g24068, Scf00087.g7748, Scf00233.g13365, Scf00062.g6329, Scf00040.g4688, Scf00340.g15825, Scf00336.g15733, Scf00336.g15734, Scf00427.g17471, Scf00033.g4044, Scf00044.g5008, Scf00170.g11401, Scf00048.g5324, Scf00394.g16890, Scf00014.g2097, Scf00035.g4268, Scf00773.g21634, Scf00169.g11365, Scf00106.g8786,
Scf00017.g2420, Scf00343.g15883, Scf00121.g9489, Scf00051.g5564, Scf00008.g1385, Scf00030.g3801, Scf00055.g5835, Scf00877.g22427, Scf00305.g15127, Scf00107.g8812, Scf00266.g14165, Scf00113.g9096, Scf00687.g20799, Scf00146.g10481, Scf00132.g9978, Scf00195.g12163, Scf00616.g20108, Scf00016.g2303, Scf00376.g16533, Scf00021.g2864, Scf00127.g9800, Scf00035.g4246, Scf00266.g14170, Scf00323.g15476, Scf00421.g17388,
Scf00728.g21208, Scf00220.g12993, Scf00160.g11061, Scf00417.g17326, Scf00051.g5539, Scf00060.g6152, Scf00213.g12758, Scf00083.g7537, Scf00040.g4661, Scf00080.g7351, Scf00217.g12886, Scf00742.g21338, Scf00441.g17736, Scf00350.g16042, Scf00657.g20538, Scf00010.g1661, Scf00013.g1990, Scf00003.g679, Scf00424.g17428, Scf00078.g7195, Scf00036.g4348, Scf00061.g6267, Scf00212.g12722, Scf00042.g4867, Scf00386.g16740,
Scf00488.g18504, Scf01237.g24264, Scf01048.g23455, Scf00488.g18500, Scf00288.g14717, Scf00106.g8776, Scf00211.g12701, Scf00453.g17931, Scf00727.g21202, Scf00405.g17109, Scf01276.g24382, Scf00153.g10768, Scf00205.g12518, Scf00321.g15426, Scf00658.g20554, Scf00021.g2925, Scf00123.g9586, Scf00454.g17951, Scf00657.g20536, Scf00059.g6143, Scf00531.g19087, Scf00027.g3434, Scf00242.g13596, Scf00003.g635, Scf00012.g1879,
Scf01250.g24302, Scf00031.g3874, Scf00405.g17108, Scf00044.g4986, Scf00122.g9543, Scf00946.g22875, Scf00596.g19891, Scf00371.g16451, Scf00118.g9349, Scf00020.g2847, Scf00052.g5631, Scf00766.g21561, Scf00169.g11387, Scf00543.g19268, Scf00104.g8675, Scf00693.g20863, Scf01166.g24017, Scf00204.g12482, Scf00247.g13711, Scf00018.g2582, Scf01211.g24184, Scf00488.g18510, Scf00040.g4642, Scf00004.g831, Scf00236.g13455,
Scf00038.g4527, Scf00001.g105, Scf00541.g19239, Scf00002.g467, Scf00803.g21898, Scf00590.g19842, Scf00503.g18714, Scf00023.g3158, Scf00501.g18686, Scf00348.g15983, Scf00094.g8176, Scf00004.g799, Scf00012.g1822, Scf00218.g12937, Scf00002.g457, Scf00043.g4897, Scf00180.g11700, Scf00196.g12176, Scf00123.g9570, Scf01265.g24353, Scf00027.g3518, Scf00540.g19213, Scf00924.g22759, Scf00586.g19796, Scf00393.g16873,
Scf00374.g16503, Scf01173.g24042, Scf00248.g13729, Scf00323.g15475, Scf00009.g1585, Scf00865.g22349, Scf00789.g21772, Scf00783.g21723, Scf00439.g17695, Scf00279.g14499, Scf00069.g6754, Scf00197.g12237, Scf00293.g14829, Scf00017.g2481, Scf00133.g10021, Scf00376.g16546, Scf00302.g15043, Scf00098.g8391, Scf00105.g8692, Scf00122.g9551, Scf00057.g5975, Scf00092.g8019, Scf00191.g12018, Scf00288.g14741, Scf00422.g17395,
Scf00274.g14377, Scf01246.g24289, Scf00366.g16351, Scf00006.g1200, Scf00018.g2605, Scf00190.g12003, Scf00008.g1342, Scf00954.g22933, Scf00019.g2705, Scf00027.g3513, Scf00055.g5823, Scf00004.g860, Scf00001.g139, Scf00170.g11403, Scf00331.g15637, Scf00163.g11150, Scf00570.g19582, Scf00325.g15520, Scf00582.g19748, Scf00045.g5110, Scf00410.g17186, Scf00250.g13771, Scf00087.g7751, Scf00297.g14948, Scf00431.g17549,
Scf00264.g14133, Scf00117.g9286, Scf00054.g5754, Scf00021.g2926, Scf00110.g8921, Scf00689.g20820, Scf00389.g16796, Scf00603.g19985, Scf00563.g19492, Scf00268.g14222, Scf00184.g11793, Scf00006.g1153, Scf00022.g3041, Scf00030.g3804, Scf00017.g2441, Scf00165.g11231, Scf00157.g10892, Scf00046.g5200, Scf00720.g21128, Scf00340.g15814, Scf00125.g9689, Scf00064.g6452, Scf00744.g21363, Scf00632.g20272, Scf00037.g4424,
Scf00344.g15904, Scf00321.g15418, Scf00108.g8851, Scf00273.g14359, Scf00002.g465, Scf00206.g12548, Scf00027.g3451, Scf00092.g8000, Scf00353.g16110, Scf00764.g21545, Scf00989.g23148, Scf00044.g5019, Scf01211.g24183, Scf00073.g6944, Scf00165.g11240, Scf00067.g6613, Scf00156.g10878, Scf00032.g3960, Scf00302.g15048, Scf00321.g15420, Scf00055.g5819, Scf00133.g10028, Scf00188.g11930, Scf00111.g9014, Scf00086.g7686,
Scf00057.g5974, Scf00004.g868, Scf00082.g7510, Scf00005.g998, Scf01060.g23514, Scf00033.g4045, Scf00469.g18183, Scf00687.g20807, Scf00088.g7828, Scf00368.g16410, Scf00028.g3601, Scf00080.g7327, Scf00401.g17034, Scf00780.g21682, Scf00122.g9541, Scf00003.g596, Scf00008.g1343, Scf00411.g17208, Scf00012.g1880, Scf00032.g4014, Scf00029.g3697, Scf00252.g13841, Scf00078.g7232, Scf00001.g137, Scf00133.g10054,
Scf01007.g23226, Scf00090.g7954, Scf00020.g2772, Scf00021.g2954, Scf00954.g22934, Scf00044.g4973, Scf00826.g22053, Scf00001.g60, Scf00082.g7481, Scf00160.g11049, Scf00228.g13204, Scf00027.g3472, Scf00024.g3214, Scf00789.g21780, Scf00015.g2158, Scf00043.g4882, Scf00694.g20881, Scf00927.g22771, Scf00415.g17272, Scf00136.g10149, Scf00629.g20250, Scf00341.g15843, Scf00208.g12613, Scf00007.g1290, Scf00110.g8947,
Scf00153.g10772, Scf00048.g5326, Scf00117.g9320, Scf00536.g19164, Scf01237.g24266, Scf00088.g7799, Scf00727.g21194, Scf00138.g10209, Scf00029.g3643, Scf00019.g2654, Scf00222.g13047, Scf00129.g9852, Scf01089.g23670, Scf00153.g10753, Scf00601.g19955, Scf00909.g22649, Scf00073.g6955, Scf00750.g21413, Scf00035.g4269, Scf00635.g20309, Scf00115.g9225, Scf00696.g20900, Scf00008.g1426, Scf00371.g16456, Scf00005.g942,
Scf00012.g1860, Scf00323.g15478, Scf00301.g15035, Scf00060.g6177, Scf00419.g17348, Scf00540.g19212, Scf00079.g7299, Scf00271.g14300, Scf00513.g18862, Scf00282.g14593, Scf00002.g551, Scf00577.g19683, Scf00294.g14852, Scf01230.g24240, Scf00776.g21659, Scf00196.g12181, Scf00098.g8380, Scf00206.g12549, Scf00185.g11827, Scf00026.g3356, Scf00254.g13877, Scf00728.g21211, Scf00014.g2142, Scf00611.g20073, Scf00340.g15824,
Scf00522.g18995, Scf00306.g15147, Scf00132.g9974, Scf00117.g9319, Scf00910.g22656, Scf00056.g5905, Scf00090.g7904, Scf00518.g18945, Scf00506.g18760, Scf00828.g22075, Scf00098.g8369, Scf00068.g6666, Scf00254.g13876, Scf00345.g15921, Scf00003.g655, Scf00190.g11987, Scf00324.g15495, Scf00105.g8731, Scf00053.g5706, Scf00006.g1106, Scf01173.g24041, Scf00862.g22319, Scf00036.g4362, Scf00127.g9778, Scf00529.g19058,
Scf00024.g3209, Scf00032.g4009, Scf00044.g4971, Scf00012.g1890, Scf00051.g5540, Scf00633.g20281, Scf00742.g21339, Scf01099.g23713, Scf00080.g7342, Scf00019.g2747, Scf00023.g3132, Scf00003.g673, Scf00728.g21206, Scf00211.g12689, Scf00019.g2683, Scf00837.g22123, Scf00116.g9274, Scf00072.g6880, Scf00017.g2491, Scf00341.g15863, Scf00023.g3124, Scf00192.g12049, Scf00040.g4625, Scf00029.g3646, Scf00690.g20840,
Scf00062.g6286, Scf00208.g12612, Scf00115.g9186, Scf00050.g5490, Scf00139.g10224, Scf00005.g997, Scf00042.g4804, Scf00016.g2323, Scf00068.g6674, Scf00947.g22886, Scf00334.g15694, Scf00340.g15817, Scf00110.g8943, Scf00028.g3537, Scf00002.g566, Scf00062.g6311, Scf00387.g16753, Scf00094.g8144, Scf00390.g16812, Scf00082.g7492, Scf00848.g22231, Scf00226.g13158, Scf00007.g1260, Scf01002.g23198, Scf00405.g17105,
Scf00060.g6198, Scf00107.g8818, Scf00062.g6348, Scf00302.g15042, Scf00987.g23131, Scf00079.g7302, Scf00477.g18295, Scf00007.g1214, Scf00004.g798, Scf00194.g12108, Scf00162.g11136, Scf00239.g13535, Scf00907.g22640, Scf00453.g17939, Scf00004.g833, Scf00115.g9182, Scf00438.g17679, Scf00452.g17913, Scf00001.g313, Scf00094.g8175, Scf00068.g6694, Scf00030.g3782, Scf00266.g14161, Scf00094.g8129, Scf00336.g15751,
Scf01019.g23289, Scf00087.g7744, Scf00101.g8487, Scf00167.g11295, Scf00229.g13246, Scf00023.g3092, Scf00001.g138, Scf00275.g14388, Scf00668.g20650, Scf00162.g11119, Scf00485.g18441, Scf00012.g1912, Scf00066.g6533, Scf00472.g18225, Scf00976.g23068, Scf00767.g21577, Scf00003.g718, Scf00208.g12607, Scf00194.g12124, Scf00267.g14192, Scf00968.g23025, Scf00661.g20580, Scf00266.g14162, Scf00016.g2298, Scf00091.g7972,
Scf00781.g21699, Scf00493.g18575, Scf00323.g15477, Scf00192.g12047, Scf00025.g3314, Scf00031.g3930, Scf00004.g849, Scf00766.g21557, Scf00297.g14956, Scf00112.g9077, Scf00071.g6842
